Organism: Ornithinimicrobium cerasi. Proteins placed by automatic annotation (unreviewed entries).

Sub-pathway: UDP from UMP (UMPK route)
Step 1 of 1: UMP kinase (EC 2.7.4.22). Genes: pyrH (SAMN05421879_104191, A0A285VM26)
  UMP + ATP = UDP + ADP [RHEA:24400]

Sub-pathway: CTP from UDP
Step 2 of 2: CTP synthase (glutamine hydrolyzing) (EC 6.3.4.2). Genes: pyrG (SAMN05421879_103287, A0A285VN67)
  UTP + L-glutamine + ATP + H2O = CTP + L-glutamate + ADP + phosphate + 2 H(+) [RHEA:26426]
  L-glutamine + H2O = L-glutamate + NH4(+) [RHEA:15889]
  UTP + NH4(+) + ATP = CTP + ADP + phosphate + 2 H(+) [RHEA:16597]

Pathway: CTP biosynthesis via de novo pathway (pyrimidine metabolism) in Ornithinimicrobium cerasi.
